AGORA2 Corynebacterium ureicelerivorans DSM 45051: Citric acid cycle
Organism: Corynebacterium ureicelerivorans DSM 45051
18 reactions and 10 genes.

reaction | equation | compartment | EC | gene rule | PMID
ACONTa: aconitase (half-reaction A, Citrate hydro-lyase) | Citrate ⇌ cis-Aconitate + H2O | cytosol | 4.2.1.3 | g.244935.CDS.1966 and g.244935.CDS.1966 | -
ACONTb: aconitase (half-reaction B, Isocitrate hydro-lyase) | cis-Aconitate + H2O ⇌ Isocitrate | cytosol | 4.2.1.3 | g.244935.CDS.1966 and g.244935.CDS.1966 | -
OAASr: Oxaloacetate synthase, reversible | Citrate + CoA + H+ ⇌ Acetyl-CoA + H2O + Oxaloacetate | cytosol | 2.3.3.1, 2.3.3.3, 4.1.3.7 | g.244935.CDS.579 or g.244935.CDS.90 | -
MDH: Malate Dehydrogenase | L-malate + NAD+ ⇌ H+ + NADH + Oxaloacetate | cytosol | 1.1.1.299, 1.1.1.37 | g.244935.CDS.1454 or g.244935.CDS.1454 | -
OAACLi: ITP oxaloacetate carboxy lyase adding ITP phosphoenolpyruvate forming, irreversible | ITP(3-) + Oxaloacetate → CO2 + IDP(3-) + Phosphoenolpyruvate | cytosol | - | g.244935.CDS.1955 | -
SUCD4: succinate dehyrdogenase | FADH2 + Ubiquinone-8 ⇌ FAD + Ubiquinol-8 | cytosol | 1.3.99.1 | g.244935.CDS.154 and g.244935.CDS.341 | -
r0556ci: succinyl-CoA:enzyme N6-(dihydrolipoyl)lysine S-succinyltransferase, irreversible | dihydrolipoamide + Succinyl-CoA → S-Succinyldihydrolipoamide + CoA | cytosol | - | g.244935.CDS.93 | -
3CARLPDH: 3-Carboxy-1-hydroxypropyl-ThPP:lipoamide | 3-Carboxy-1-hydroxypropyl-ThPP + lipoamide ⇌ S-Succinyldihydrolipoamide + Thiamine diphosphate | cytosol | 1.2.4.2 | g.244935.CDS.93 | -
r0163c: 2-oxoglutarate dehydrogenase | 2-Oxoglutarate + H+ + Thiamine diphosphate → 3-Carboxy-1-hydroxypropyl-ThPP + CO2 | cytosol | 1.2.4.2 | g.244935.CDS.93 | -
FRD2: fumarate reductase | Fumarate + Menaquinol 8 → Menaquinone 8 + Succinate | cytosol | 1.3.99.1 | g.244935.CDS.154 or (g.244935.CDS.154 and g.244935.CDS.341) | -
MDH3: Malate dehydrogenase (menaquinone 8 as acceptor) | L-malate + Menaquinone 8 → Menaquinol 8 + Oxaloacetate | cytosol | 1.1.5.4 | g.244935.CDS.1692 | -
SUCD1: succinate dehydrogenase | FAD + Succinate ⇌ FADH2 + Fumarate | cytosol | 1.3.5.2 | g.244935.CDS.154 and g.244935.CDS.341 and unknown gene | -
FRD3: fumarate reductase | 2-Demethylmenaquinol 8 + Fumarate → 2-Demethylmenaquinone 8 + Succinate | cytosol | 1.3.99.1 | g.244935.CDS.154 or (g.244935.CDS.154 and g.244935.CDS.341) | -
SUCDi: succinate dehydrogenase (irreversible) | Ubiquinone-8 + Succinate → Fumarate + Ubiquinol-8 | cytosol | 1.3.5.2 | g.244935.CDS.154 or (g.244935.CDS.154 and g.244935.CDS.341) | -
FRD7: fumarate reductase | Fumarate + Ubiquinol-8 → Ubiquinone-8 + Succinate | cytosol | 1.3.99.1 | - | -
FUM: Fumarase | Fumarate + H2O ⇌ L-malate | cytosol | 4.2.1.2 | g.244935.CDS.419 | -
MALFADOi: (S)-Malate:FAD oxidoreductase, irreversible | FAD + L-malate → FADH2 + Oxaloacetate | cytosol | - | g.244935.CDS.1692 | -
MDH2: Malate dehydrogenase (ubiquinone 8 as acceptor) | L-malate + Ubiquinone-8 → Oxaloacetate + Ubiquinol-8 | cytosol | 1.1.5.4 | g.244935.CDS.1692 | -

Genes: g.244935.CDS.93, g.244935.CDS.1966, g.244935.CDS.154, g.244935.CDS.341, g.244935.CDS.419, g.244935.CDS.1692, g.244935.CDS.1454, g.244935.CDS.1955, g.244935.CDS.579, g.244935.CDS.90